MapMan bin: Cytoskeleton organisation > microtubular network > microtubule dynamics > microtubule growth pause state regulator (SPR2)
Species: Fragaria vesca
Database: MapMan bin assignment (PLAZA 5.0)
Identifier: 20.1.5.3
Parent bin: Cytoskeleton organisation > microtubular network > microtubule dynamics

Genes assigned to this bin (1):
- FvH4_3g22240
